One subsystem of AGORA2 Coprococcus comes ERR1022382, a genome-scale metabolic model of Coprococcus comes ERR1022382, version 2.01: 145 reactions and 119 genes.

- ATP + Water → ADP + proton + hydrogenphosphate in the cytosol. Demand for ATP, Cytosolic, no gene assigned.
- → DNA replication in the cytosol. DNA replication, encoded by ERR1022382.contigs.RAST.CDS.1273 and ERR1022382.contigs.RAST.CDS.1558 and unknown gene and ERR1022382.contigs.RAST.CDS.528 and (ERR1022382.contigs.RAST.CDS.959 or ERR1022382.contigs.RAST.CDS.3081 or ERR1022382.contigs.RAST.CDS.180 or ERR1022382.contigs.RAST.CDS.1924) and (ERR1022382.contigs.RAST.CDS.299 or ERR1022382.contigs.RAST.CDS.3167 or ERR1022382.contigs.RAST.CDS.906) and unknown gene and (ERR1022382.contigs.RAST.CDS.191 or ERR1022382.contigs.RAST.CDS.1724) and ERR1022382.contigs.RAST.CDS.420 and ERR1022382.contigs.RAST.CDS.532 and (ERR1022382.contigs.RAST.CDS.1367 or ERR1022382.contigs.RAST.CDS.1443) and (ERR1022382.contigs.RAST.CDS.3077 or ERR1022382.contigs.RAST.CDS.2626) and ERR1022382.contigs.RAST.CDS.2873 and (ERR1022382.contigs.RAST.CDS.1325 or ERR1022382.contigs.RAST.CDS.529) and ERR1022382.contigs.RAST.CDS.2714 and ERR1022382.contigs.RAST.CDS.1324 and (ERR1022382.contigs.RAST.CDS.1601 or ERR1022382.contigs.RAST.CDS.1898 or ERR1022382.contigs.RAST.CDS.460 or ERR1022382.contigs.RAST.CDS.59 or ERR1022382.contigs.RAST.CDS.784 or ERR1022382.contigs.RAST.CDS.3215) and ERR1022382.contigs.RAST.CDS.1274 and ERR1022382.contigs.RAST.CDS.2038 and ERR1022382.contigs.RAST.CDS.1190 and unknown gene and ERR1022382.contigs.RAST.CDS.886 and ERR1022382.contigs.RAST.CDS.533.
- → Protein biosynthesis in the cytosol. Protein biosynthesis, encoded by ERR1022382.contigs.RAST.CDS.1092 and ERR1022382.contigs.RAST.CDS.1087 and ERR1022382.contigs.RAST.CDS.3237 and ERR1022382.contigs.RAST.CDS.1310 and ERR1022382.contigs.RAST.CDS.800 and ERR1022382.contigs.RAST.CDS.227 and ERR1022382.contigs.RAST.CDS.1280 and ERR1022382.contigs.RAST.CDS.1099 and ERR1022382.contigs.RAST.CDS.1101 and ERR1022382.contigs.RAST.CDS.1872 and ERR1022382.contigs.RAST.CDS.1780 and ERR1022382.contigs.RAST.CDS.1385 and ERR1022382.contigs.RAST.CDS.1409 and ERR1022382.contigs.RAST.CDS.1076 and ERR1022382.contigs.RAST.CDS.2320 and ERR1022382.contigs.RAST.CDS.1103 and ERR1022382.contigs.RAST.CDS.1417 and ERR1022382.contigs.RAST.CDS.2867 and ERR1022382.contigs.RAST.CDS.1328 and ERR1022382.contigs.RAST.CDS.1100 and ERR1022382.contigs.RAST.CDS.1105 and ERR1022382.contigs.RAST.CDS.1095 and ERR1022382.contigs.RAST.CDS.1104 and ERR1022382.contigs.RAST.CDS.2128 and ERR1022382.contigs.RAST.CDS.2934 and ERR1022382.contigs.RAST.CDS.958 and ERR1022382.contigs.RAST.CDS.1449 and ERR1022382.contigs.RAST.CDS.1094 and ERR1022382.contigs.RAST.CDS.1107 and ERR1022382.contigs.RAST.CDS.1106 and ERR1022382.contigs.RAST.CDS.801 and ERR1022382.contigs.RAST.CDS.1078 and ERR1022382.contigs.RAST.CDS.1451 and ERR1022382.contigs.RAST.CDS.942 and ERR1022382.contigs.RAST.CDS.2064 and ERR1022382.contigs.RAST.CDS.3239 and ERR1022382.contigs.RAST.CDS.1098 and unknown gene and ERR1022382.contigs.RAST.CDS.2742 and ERR1022382.contigs.RAST.CDS.1090 and ERR1022382.contigs.RAST.CDS.1776 and ERR1022382.contigs.RAST.CDS.650 and ERR1022382.contigs.RAST.CDS.1281 and ERR1022382.contigs.RAST.CDS.1556 and ERR1022382.contigs.RAST.CDS.1097 and ERR1022382.contigs.RAST.CDS.1873 and ERR1022382.contigs.RAST.CDS.3224 and ERR1022382.contigs.RAST.CDS.242 and ERR1022382.contigs.RAST.CDS.2092 and unknown gene and ERR1022382.contigs.RAST.CDS.1450 and ERR1022382.contigs.RAST.CDS.1091 and ERR1022382.contigs.RAST.CDS.2811 and ERR1022382.contigs.RAST.CDS.1096 and unknown gene and ERR1022382.contigs.RAST.CDS.2936 and ERR1022382.contigs.RAST.CDS.1089 and ERR1022382.contigs.RAST.CDS.3139 and ERR1022382.contigs.RAST.CDS.960 and (ERR1022382.contigs.RAST.CDS.2127 or ERR1022382.contigs.RAST.CDS.1453) and ERR1022382.contigs.RAST.CDS.1088 and ERR1022382.contigs.RAST.CDS.1080 and ERR1022382.contigs.RAST.CDS.1102 and ERR1022382.contigs.RAST.CDS.954 and ERR1022382.contigs.RAST.CDS.830 and ERR1022382.contigs.RAST.CDS.1410 and ERR1022382.contigs.RAST.CDS.1079 and ERR1022382.contigs.RAST.CDS.1093 and ERR1022382.contigs.RAST.CDS.3236 and ERR1022382.contigs.RAST.CDS.2832 and ERR1022382.contigs.RAST.CDS.3223 and ERR1022382.contigs.RAST.CDS.1081 and ERR1022382.contigs.RAST.CDS.3095 and ERR1022382.contigs.RAST.CDS.3243 and ERR1022382.contigs.RAST.CDS.1720 and ERR1022382.contigs.RAST.CDS.547 and ERR1022382.contigs.RAST.CDS.534.
- → RNA transcription in the cytosol. RNA transcription, encoded by ERR1022382.contigs.RAST.CDS.1779 and ERR1022382.contigs.RAST.CDS.2875 and unknown gene and ERR1022382.contigs.RAST.CDS.3234 and ERR1022382.contigs.RAST.CDS.535 and ERR1022382.contigs.RAST.CDS.1723 and ERR1022382.contigs.RAST.CDS.783 and ERR1022382.contigs.RAST.CDS.1077 and ERR1022382.contigs.RAST.CDS.1319 and unknown gene and ERR1022382.contigs.RAST.CDS.2677 and ERR1022382.contigs.RAST.CDS.3235 and unknown gene.
Boundary reactions, cytosol, leaves the system: 4-Hydroxy-benzyl alcohol; 5-deoxyribose; 5-Methylthio-D-ribose; glycolaldehyde; Biotin.
Boundary reactions, cytosol, both ways: 4,5-dihydroxy-2,3-pentanedione; Produced biomass; Peptidoglycan polymer (n-1 subunits).
Boundary reactions, extracellular space, both ways: meso-2,6-Diaminoheptanedioate; 2-Dehydro-3-deoxy-D-gluconate; 4-Aminobenzoate; trans-4-hydroxy-L-proline; L-cysteate(1-); Acetate; N-acetyl-D-glucosamine; Adenine; Adenosylcobalamin; L-alanine; L-alanyl-L-aspartate; L-alanyl-L-glutamine; L-alanyl-L-glutamate; L-alanylglycine; L-alanyl-L-histidine; L-alanyl-L-leucine; L-alanyl-L-threonine; L-arabinose; Arabinotriose; Arbutin; L-arginine; L-aspartate; Biotin; Butyrate; butanesulfonate; calcium(2+); Cob(I)alamin; Cob(II)alamin; Cadmium; L-cysteinylglycine; Chloride; Carbon dioxide; Co2+; chromate; cytosine; Cu2+; L-cysteine; Dextrin; 2-deoxy-D-ribose; ethanesulfonate; Fe2+; Fe3+; Folate; Formate; D-Fructose; D-Galactose; galactitol; D-Glucosamine; glycolaldehyde; D-glucose; L-glutamine; L-glutamate; Glycine; Glycyl-L-asparagine; Glycyl-L-aspartate; Glycerol; Glycerol 3-phosphate; Gly-Cys; Glycyl-L-glutamine; Glycyl-L-glutamate; Glycylleucine; Glycyl-L-methionine; Glycylphenylalanine; Glycylproline; Glycyl-L-tyrosine; proton; Water; hexanesulfonate; Hg2+; L-histidine; Hypoxanthine; L-isoleucine; Isethionic acid; potassium; Kestose (2 fru, 1 glc inulin-type fructo-oligosaccharide); Kestopentaose (4 fru, 1 glc inulin-type fructo-oligosaccharide); Kestotetraose (3 fru, 1 glc inulin-type fructo-oligosaccharide); D-lactate; L-lactate; Lactose; L-leucine; L-lysine; Maltose; D-Mannose; mannotriose (beta-1,4); Melibiose; L-methionine; L-methionyl-L-alanine; magnesium; Mn2+; D-Mannitol; 3-(n-Morpholino)Propanesulfonic Acid; Menaquinone 7; methanesulfonate; Sodium; Nicotinate; Ammonium; Nitrate; O2; Ornithine; Lead; Protoheme; hydrogenphosphate; (R)-Pantothenate; Propionate; L-proline; Putrescine; Pyridoxamine; Raffinose; D-ribose; Riboflavin; Salicin; D-glucitol; L-serine; sulfate; Spermidine; starch, structure 1 (1,6-{7[1,4-Glc], 4[1,4-Glc]}); starch, structure 2 (1,6-{2[1,4-Glc], [1,4-Glc]}); Stachyose; Succinate; Sucrose; sulfoacetate; Taurine; Thiamin; L-threonine; Trehalose; L-tryptophan; uracil; Urea; L-valine; Xanthine; aldehydo-D-xylose; Zinc.

Subsystem: Exchange/demand reaction